A KEGG organism pathway
Organism: Lapidilactobacillus dextrinicus (Prokaryotes > Bacteria > Bacilli > Lapidilactobacillus)
Projected from a reference pathway through KEGG orthologs, so not all of it need apply to this organism.
Only part of this genome's gene assignments is listed here.

[Reactions]
4-Hydroxyphenylacetaldehyde => 4-Hydroxyphenylethanol. 4-Hydroxyphenylethanol + NAD+ <=> 4-Hydroxyphenylacetaldehyde + NADH + H+ (R04304, EC 1.1.1.90). Catalysed by aryl-alcohol dehydrogenase: LH506_00095.
Succinate semialdehyde => Succinate. Succinate semialdehyde + NAD+ + H2O <=> Succinate + NADH + H+ (R00713, EC 1.2.1.16). Catalysed by succinate-semialdehyde dehydrogenase / glutarate-semialdehyde dehydrogenase: LH506_03435, LH506_06630.
Succinate semialdehyde => Succinate. Succinate semialdehyde + NADP+ + H2O <=> Succinate + NADPH + H+ (R00714, EC 1.2.1.16, 1.2.1.79). Catalysed by succinate-semialdehyde dehydrogenase / glutarate-semialdehyde dehydrogenase: LH506_03435, LH506_06630.
3,4-Dihydroxyphenylethyleneglycol <=> 3,4-Dihydroxymandelaldehyde. 3,4-Dihydroxyphenylethyleneglycol + NAD+ <=> 3,4-Dihydroxymandelaldehyde + NADH + H+ (R04880, EC 1.1.1.1). Catalysed by acetaldehyde dehydrogenase / alcohol dehydrogenase: adhE (LH506_06890).

The pathway described above: Tyrosine metabolism - Lapidilactobacillus dextrinicus
KEGG pathway ldx00350
Class: Metabolism > Amino acid metabolism
